One subsystem of EMBL GEMs Austwickia chelonae NBRC 105200, a genome-scale metabolic model of Austwickia chelonae NBRC 105200: 6 reactions and 6 genes.
The model file names no subsystems; reactions are grouped by the subsystem or pathway that their identifiers have in BiGG, VMH, KEGG or MetaCyc, so a group may be only a fragment of its pathway.

reaction | equation | compartment | EC | gene rule | PMID
Carbamate kinase | ATP + CO2 + Ammonium <=> ADP + Carbamoyl phosphate + 2 H+ | cytosol | 2.7.2.2 | WP_006501430.1 or WP_006502273.1 | -
Carboxylic acid dissociation | CO2 + H2O <=> Carbonic acid | cytosol | - | WP_006502888.1 | -
Nitric oxide dioxygenase | Nicotinamide adenine dinucleotide - reduced + 2 Nitric oxide + 2 O2 => H+ + Nicotinamide adenine dinucleotide + 2 Nitrate | cytosol | 1.14.12.17 | WP_006503544.1 | -
Nitric oxide dioxygenase | Nicotinamide adenine dinucleotide phosphate - reduced + 2 Nitric oxide + 2 O2 => H+ + Nicotinamide adenine dinucleotide phosphate + 2 Nitrate | cytosol | 1.14.12.17 | WP_006503544.1 | -
Nitric Oxide reductase (cytochrome b) periplasmic | Menaquinol 8 [cytosol] + 2 Nitric oxide [periplasm] => Menaquinone 8 [cytosol] + H2O [periplasm] + Nitrous oxide [periplasm] | several | - | WP_006502204.1 | -
Nitrite reductase (cytochrome) periplasmic | 8 H+ + Nitrite + 6 Periplasmic cytochromes c type - reduced => 2 H2O + Ammonium + 6 Periplasmic cytochromes c type oxidized | periplasm | - | WP_006503571.1 | -

Genes: WP_006501430.1, WP_006502273.1, WP_006502888.1, WP_006503544.1, WP_006502204.1, WP_006503571.1

Subsystem: Nitrogen metabolism